Organism: Telmatocola sphagniphila. Proteins placed by automatic annotation (unreviewed entries).

Sub-pathway: (S)-tetrahydrodipicolinate from L-aspartate
Step 1 of 4: aspartate kinase (EC 2.7.2.4). Genes: KIH39_11820 (A0A8E6BAR1)
  L-aspartate + ATP = 4-phospho-L-aspartate + ADP [RHEA:23776]
Step 2 of 4: aspartate-semialdehyde dehydrogenase (EC 1.2.1.11). Genes: asd (KIH39_17670, A0A8E6EXI4)
  L-aspartate 4-semialdehyde + phosphate + NADP(+) = 4-phospho-L-aspartate + NADPH + H(+) [RHEA:24284]
Step 3 of 4: 4-hydroxy-tetrahydrodipicolinate synthase (EC 4.3.3.7). Genes: dapA (KIH39_13390, A0A8E6B1X3), dapA (KIH39_06025, A0A8E6BAB7)
  L-aspartate 4-semialdehyde + pyruvate = (2S,4S)-4-hydroxy-2,3,4,5-tetrahydrodipicolinate + H2O + H(+) [RHEA:34171]
Step 4 of 4: 4-hydroxy-tetrahydrodipicolinate reductase (EC 1.17.1.8). Genes: dapB (KIH39_06775, A0A8E6EW47)
  (S)-2,3,4,5-tetrahydrodipicolinate + NAD(+) + H2O = (2S,4S)-4-hydroxy-2,3,4,5-tetrahydrodipicolinate + NADH + H(+) [RHEA:35323]
  (S)-2,3,4,5-tetrahydrodipicolinate + NADP(+) + H2O = (2S,4S)-4-hydroxy-2,3,4,5-tetrahydrodipicolinate + NADPH + H(+) [RHEA:35331]

Sub-pathway: DL-2,6-diaminopimelate from LL-2,6-diaminopimelate
Step 1 of 1: diaminopimelate epimerase (EC 5.1.1.7). Genes: dapF (KIH39_05345, A0A8E6EVX1)
  (2S,6S)-2,6-diaminopimelate = meso-2,6-diaminopimelate [RHEA:15393]

Sub-pathway: L-lysine from DL-2,6-diaminopimelate
Step 1 of 1: diaminopimelate decarboxylase (EC 4.1.1.20). Genes: lysA (KIH39_07270, A0A8E6EW76)
  meso-2,6-diaminopimelate + H(+) = L-lysine + CO2 [RHEA:15101]

Pathway: L-lysine biosynthesis via DAP pathway (amino-acid biosynthesis) in Telmatocola sphagniphila.
